A KEGG organism pathway
Organism: Paracoccus aminophilus (Prokaryotes > Bacteria > Alphaproteobacteria > Paracoccus)
Derived from the reference map by orthology, which does not show that the pathway is active here.

Reaction sequence 1
1. beta-D-Glucose 6-phosphate => D-Glucono-1,5-lactone 6-phosphate. beta-D-Glucose 6-phosphate + NADP+ <=> D-Glucono-1,5-lactone 6-phosphate + NADPH + H+ (R02736, EC 1.1.1.363, 1.1.1.49). Catalysed by glucose-6-phosphate 1-dehydrogenase: JCM7686_0839. Alternatively: beta-D-Glucose 6-phosphate + NAD+ <=> D-Glucono-1,5-lactone 6-phosphate + NADH + H+ (R10907, EC 1.1.1.363). Catalysed by glucose-6-phosphate 1-dehydrogenase: JCM7686_0839.
2. D-Glucono-1,5-lactone 6-phosphate => 6-Phospho-D-gluconate. D-Glucono-1,5-lactone 6-phosphate + H2O <=> 6-Phospho-D-gluconate (R02035, EC 3.1.1.31). Catalysed by 6-phosphogluconolactonase: JCM7686_0840.
3. 6-Phospho-D-gluconate => D-Ribulose 5-phosphate. 6-Phospho-D-gluconate + NADP+ <=> D-Ribulose 5-phosphate + CO2 + NADPH + H+ (R01528, EC 1.1.1.44). Catalysed by 6-phosphogluconate dehydrogenase: JCM7686_pAMI6p007. Alternatively: 6-Phospho-D-gluconate + NAD+ <=> D-Ribulose 5-phosphate + CO2 + NADH + H+ (R10221, EC 1.1.1.343). Catalysed by 6-phosphogluconate dehydrogenase: JCM7686_pAMI6p007.
4. D-Ribulose 5-phosphate <=> D-Xylulose 5-phosphate (R01529, EC 5.1.3.1). Catalysed by ribulose-phosphate 3-epimerase: JCM7686_2973.
5. From the product of step 3: D-Ribulose 5-phosphate <=> D-Ribose 5-phosphate. D-Ribose 5-phosphate <=> D-Ribulose 5-phosphate (R01056, EC 5.3.1.6). Catalysed by ribose 5-phosphate isomerase A: JCM7686_1387.
6. D-Ribose 5-phosphate + D-Xylulose 5-phosphate <=> Sedoheptulose 7-phosphate + D-Glyceraldehyde 3-phosphate. Sedoheptulose 7-phosphate + D-Glyceraldehyde 3-phosphate <=> D-Ribose 5-phosphate + D-Xylulose 5-phosphate (R01641, EC 2.2.1.1). Catalysed by transketolase: JCM7686_1570.
7. Sedoheptulose 7-phosphate + D-Glyceraldehyde 3-phosphate <=> D-Erythrose 4-phosphate + D-Fructose 6-phosphate (R08575, EC 2.2.1.2). Catalysed by transaldolase: JCM7686_0399.
8. D-Erythrose 4-phosphate + D-Xylulose 5-phosphate <=> D-Fructose 6-phosphate + D-Glyceraldehyde 3-phosphate. D-Fructose 6-phosphate + D-Glyceraldehyde 3-phosphate <=> D-Erythrose 4-phosphate + D-Xylulose 5-phosphate (R01067, EC 2.2.1.1). Catalysed by transketolase: JCM7686_1570.
9. D-Fructose 6-phosphate <=> alpha-D-Glucose 6-phosphate. alpha-D-Glucose 6-phosphate <=> D-Fructose 6-phosphate (R13199, EC 5.3.1.9). Catalysed by glucose-6-phosphate isomerase: JCM7686_0841.
10. alpha-D-Glucose 6-phosphate <=> beta-D-Glucose 6-phosphate (R02739, EC 5.3.1.9). Catalysed by glucose-6-phosphate isomerase: JCM7686_0841.

Reaction sequence 2
1. beta-D-Glucose 6-phosphate => D-Glucono-1,5-lactone 6-phosphate. Reaction R02736 (JCM7686_0839), as in step 1 of reaction sequence 1.
2. D-Glucono-1,5-lactone 6-phosphate => 6-Phospho-D-gluconate. Reaction R02035 (JCM7686_0840), as in step 2 of reaction sequence 1.
3. 6-Phospho-D-gluconate => 2-Dehydro-3-deoxy-6-phospho-D-gluconate. 6-Phospho-D-gluconate <=> 2-Dehydro-3-deoxy-6-phospho-D-gluconate + H2O (R02036, EC 4.2.1.12). Catalysed by phosphogluconate dehydratase: JCM7686_0836.
4. 2-Dehydro-3-deoxy-6-phospho-D-gluconate <=> D-Glyceraldehyde 3-phosphate + Pyruvate (R05605, EC 4.1.2.14). Catalysed by 2-dehydro-3-deoxyphosphogluconate aldolase / (4S)-4-hydroxy-2-oxoglutarate aldolase: JCM7686_1600.

Further reactions
* D-Fructose 1,6-bisphosphate <=> D-Glyceraldehyde 3-phosphate. D-Fructose 1,6-bisphosphate <=> Glycerone phosphate + D-Glyceraldehyde 3-phosphate (R01068, EC 4.1.2.13). Catalysed by fructose-bisphosphate aldolase, class I: JCM7686_0855.
* D-Ribose 5-phosphate <=> 5-Phospho-alpha-D-ribose 1-diphosphate. ATP + D-Ribose 5-phosphate <=> AMP + 5-Phospho-alpha-D-ribose 1-diphosphate (R01049, EC 2.7.6.1). Catalysed by ribose-phosphate pyrophosphokinase: JCM7686_2144.
* 2-Dehydro-3-deoxy-D-gluconate => 2-Dehydro-3-deoxy-6-phospho-D-gluconate. ATP + 2-Dehydro-3-deoxy-D-gluconate <=> ADP + 2-Dehydro-3-deoxy-6-phospho-D-gluconate (R01541, EC 2.7.1.45). Catalysed by 2-dehydro-3-deoxygluconokinase: JCM7686_1173, JCM7686_pAMI4p159.
* D-Fructose 1,6-bisphosphate => D-Fructose 6-phosphate. D-Fructose 1,6-bisphosphate + H2O <=> D-Fructose 6-phosphate + Orthophosphate (R00762, EC 3.1.3.11). Catalysed by fructose-1,6-bisphosphatase II / sedoheptulose-1,7-bisphosphatase: JCM7686_1079.
* alpha-D-Glucose 6-phosphate <=> beta-D-Fructose 6-phosphate (R02740, EC 5.3.1.9). Catalysed by glucose-6-phosphate isomerase: JCM7686_0841.
* D-Glycerate => 2-Phospho-D-glycerate. D-Glycerate + ATP <=> 2-Phospho-D-glycerate + ADP (R08572, EC 2.7.1.165). Catalysed by glycerate 2-kinase: JCM7686_pAMI5p028.
* D-Glucose => D-Glucono-1,5-lactone. D-Glucose + Quinone <=> D-Glucono-1,5-lactone + Hydroquinone (R00305, EC 1.1.5.9). Catalysed by glucose dehydrogenase: JCM7686_2753.
* D-Ribose <=> D-Ribose 5-phosphate. ATP + D-Ribose <=> ADP + D-Ribose 5-phosphate (R01051, EC 2.7.1.15). Catalysed by ribokinase: JCM7686_3043, JCM7686_pAMI4p107.
* alpha-D-Ribose 1-phosphate <=> D-Ribose 5-phosphate (R01057, EC 5.4.2.2, 5.4.2.7). Catalysed by phosphoglucomutase: JCM7686_0139; phosphopentomutase: JCM7686_2482.
* 2-Deoxy-D-ribose 1-phosphate <=> 2-Deoxy-D-ribose 5-phosphate (R02749, EC 5.4.2.7). Catalysed by phosphopentomutase: JCM7686_2482.
* 2-Deoxy-D-ribose 5-phosphate <=> D-Glyceraldehyde 3-phosphate. 2-Deoxy-D-ribose 5-phosphate <=> D-Glyceraldehyde 3-phosphate + Acetaldehyde (R01066, EC 4.1.2.4). Catalysed by deoxyribose-phosphate aldolase: JCM7686_1060.
* Deoxyribose <=> 2-Deoxy-D-ribose 5-phosphate. 2-Deoxy-D-ribose 5-phosphate + ADP <=> Deoxyribose + ATP (R02750, EC 2.7.1.15). Catalysed by ribokinase: JCM7686_3043, JCM7686_pAMI4p107.
* D-Ribose 1,5-bisphosphate => 5-Phospho-alpha-D-ribose 1-diphosphate. D-Ribose 1,5-bisphosphate + ATP <=> 5-Phospho-alpha-D-ribose 1-diphosphate + ADP (R06836, EC 2.7.4.23). Catalysed by ribose 1,5-bisphosphokinase: JCM7686_2789.

The pathway described above: Pentose phosphate pathway - Paracoccus aminophilus
KEGG pathway pami00030
Class: Metabolism > Carbohydrate metabolism

Modules complete in this genome
* Pentose phosphate pathway (Pentose phosphate cycle) (M00004)
* PRPP biosynthesis, ribose-5P => PRPP (M00005)
* Pentose phosphate pathway, oxidative phase, glucose-6P => ribulose-5P (M00006)
* Pentose phosphate pathway, non-oxidative phase, fructose-6P => ribose-5P (M00007)
* Entner-Doudoroff pathway, glucose-6P => glyceraldehyde-3P + pyruvate (M00008)
